Gluconeogenesis in Maribacter algarum (ex Zhang et al. 2020)

Class: Carbohydrate biosynthesis. Proteins placed by automatic annotation (unreviewed entries).

Member: glucose-6-phosphate isomerase (EC 5.3.1.9). Genes: pgi (FEE95_07380, A0A5S3PW44)
  alpha-D-glucose 6-phosphate = beta-D-fructose 6-phosphate [RHEA:11816]
Member: triose-phosphate isomerase (EC 5.3.1.1). Genes: tpiA (FEE95_00440, A0A5S3PUR6)
  D-glyceraldehyde 3-phosphate = dihydroxyacetone phosphate [RHEA:18585]
Member: phosphoenolpyruvate carboxykinase (ATP) (EC 4.1.1.49). Genes: pckA (FEE95_08090, A0A5S3PWI9)
  oxaloacetate + ATP = phosphoenolpyruvate + ADP + CO2 [RHEA:18617]
